Organism: Streptomyces sparsogenes DSM 40356. Proteins placed by automatic annotation (unreviewed entries).

Sub-pathway: pyridoxine 5'-phosphate from D-erythrose 4-phosphate
Step 3 of 5: phosphoserine transaminase (EC 2.6.1.52). Genes: serC (SPAR_42194, A0A1R1S4U3)
  O-phospho-L-serine + 2-oxoglutarate = 3-phosphooxypyruvate + L-glutamate [RHEA:14329]
  4-(phosphooxy)-L-threonine + 2-oxoglutarate = (R)-3-hydroxy-2-oxo-4-phosphooxybutanoate + L-glutamate [RHEA:16573]

Pathway: pyridoxine 5'-phosphate biosynthesis (cofactor biosynthesis) in Streptomyces sparsogenes DSM 40356.
